Organism: Spirodela polyrhiza
Source: MapMan bin assignment (PLAZA 5.0)

Genes assigned to this bin (1):
- Spipo6G0028500

MapMan bin: Cellular respiration > oxidative phosphorylation > cytochrome c oxidase complex > accessory assembly components > metallochaperone component HCC/SCO1
Identifier: 2.4.5.2.9
Parent bin: Cellular respiration > oxidative phosphorylation > cytochrome c oxidase complex > accessory assembly components
